One subsystem of Path2Models BMID000000141157, a genome-scale metabolic model of Rickettsia africae (strain ESF-5): 15 reactions and 18 genes.
The model assigns no subsystems; reactions are grouped by the KEGG pathway of their KEGG reaction, so a group may be only a fragment of its pathway. Arrows are two-way because the pipeline did not curate directions.

- ATP + L-aspartate(1-) ⇌ 4-phosphonato-L-aspartic acid(2-) + ADP in the intracellular. ATP:L-aspartate 4-phosphotransferase (EC 2.7.2.4), encoded by RAF_ORF1059 or MetaCyc_GJCT_982_MONOMER.
- H(+) + 4-phosphonato-L-aspartic acid(2-) + NADPH ⇌ L-aspartate 4-semialdehyde + NADP(+) + phosphate in the intracellular. L-Aspartate-4-semialdehyde:NADP+ oxidoreductase (phosphorylating) (EC 1.2.1.11), encoded by RAF_ORF0399 or MetaCyc_GJCT_378_MONOMER.
- pyruvate + L-aspartate 4-semialdehyde ⇌ H(+) + H2O + (4S)-4-hydroxy-2,3,4,5-tetrahydro-(2S)-dipicolinate in the intracellular. L-aspartate-4-semialdehyde hydro-lyase [adding pyruvate and cyclizing; (2S,4S)-4-hydroxy-2,3,4,5-tetrahydrodipicolinate-forming] (EC 4.3.3.-, 4.3.3.7), encoded by RAF_ORF0554 or MetaCyc_GJCT_519_MONOMER.
- H(+) + L-aspartate 4-semialdehyde + NADPH ⇌ L-homoserine zwitterion + NADP(+) in the intracellular. L-homoserine:NADP+ oxidoreductase (EC 1.1.1.3), encoded by MetaCyc_GJCT_982_MONOMER.
- H(+) + NADPH + (S)-2,3-dihydrodipicolinate ⇌ (S)-2,3,4,5-tetrahydrodipicolinate(2-) + NADP(+) in the intracellular. 2,3,4,5-Tetrahydrodipicolinate:NADP+ oxidoreductase (EC 1.3.1.26), encoded by RAF_ORF0179.
- H(+) + NADH(2-) + (S)-2,3-dihydrodipicolinate ⇌ (S)-2,3,4,5-tetrahydrodipicolinate(2-) + NAD(+) in the intracellular. 2,3,4,5-Tetrahydrodipicolinate:NAD+ oxidoreductase (EC 1.3.1.26), encoded by RAF_ORF0179.
- H2O + (S)-2,3,4,5-tetrahydrodipicolinate(2-) + succinyl-CoA(5-) ⇌ CoA + L-2-succinylamino-6-oxoheptanedioate(3-) in the intracellular. Succinyl-CoA:2,3,4,5-tetrahydropyridine-2,6-dicarboxylate N-succinyltransferase (EC 2.3.1.117), encoded by RAF_ORF0234.
- L-2-succinylamino-6-oxoheptanedioate(3-) + L-glutamate ⇌ N-(3-carboxylatopropionyl)-LL-2,6-diaminopimelate(2-) + 2-oxoglutarate in the intracellular. N-Succinyl-L-2,6-diaminoheptanedioate:2-oxoglutarate amino-transferase (EC 2.6.1.17), encoded by MetaCyc_GJCT_107_MONOMER.
- succinate(2-) + (2S,6S)-2,6-diaminopimelic acid dizwitterion ⇌ N-(3-carboxylatopropionyl)-LL-2,6-diaminopimelate(2-) + H2O in the intracellular. N-Succinyl-LL-2,6-diaminoheptanedioate amidohydrolase (EC 3.5.1.18), encoded by RAF_ORF1234 or MetaCyc_GJCT_1135_MONOMER.
- H(+) + H2O + (S)-2,3,4,5-tetrahydrodipicolinate(2-) ⇌ (S)-2-amino-6-oxopimelate in the intracellular. R04336 (EC 3.5.99.-), no gene assigned.
- H(+) + UDP-N-acetylmuramoyl-L-alanyl-D-glutamyl-6-carboxy-L-lysyl-D-alanyl-D-alanine + ADP + phosphate ⇌ UDP-N-acetylmuramoyl-L-alanyl-D-gamma-glutamyl-meso-2,6-diaminoheptanedioate(4-) + ATP + D-alanyl-D-alanine in the intracellular. UDP-N-acetylmuramoyl-L-alanyl-D-glutamyl-meso-2,6-diaminoheptanedioate:D-alanyl-D-alanine ligase(ADP-forming) (EC 6.3.2.10, 6.3.2.15), encoded by RAF_ORF0826 or MetaCyc_GJCT_778_MONOMER.
- H(+) + UDP-N-acetylmuramoyl-L-alanyl-D-gamma-glutamyl-meso-2,6-diaminoheptanedioate(4-) + ADP + phosphate ⇌ ATP + meso-2,6-diaminopimelic acid dizwitterion + UDP-N-acetylmuramoyl-L-alanyl-D-glutamate(4-) in the intracellular. UDP-N-acetylmuramoyl-L-alanyl-D-glutamate:(L)-meso-2,6-diaminoheptanedioate gamma-ligase (ADP-forming) (EC 6.3.2.13), encoded by RAF_ORF0827 or MetaCyc_GJCT_779_MONOMER.
- (2S,6S)-2,6-diaminopimelic acid dizwitterion ⇌ meso-2,6-diaminopimelic acid dizwitterion in the intracellular. LL-2,6-Diaminoheptanedioate 2-epimerase (EC 5.1.1.7), encoded by RAF_ORF0540 or MetaCyc_GJCT_505_MONOMER.
- H(+) + meso-2,6-diaminopimelic acid dizwitterion ⇌ CO(2) + L-lysinium(1+) in the intracellular. meso-2,6-diaminoheptanedioate carboxy-lyase (L-lysine-forming) (EC 4.1.1.20), no gene assigned.
- H2O + but-1-ene-1,2,4-tricarboxylate ⇌ (2R)-homocitrate in the intracellular. 2-Hydroxybutane-1,2,4-tricarboxylate hydro-lyase (EC 4.2.1.114, 4.2.1.36, 4.2.1.79), encoded by RAF_ORF1124.

Subsystem: Lysine biosynthesis